One subsystem of Path2Models BMID000000141841, a genome-scale metabolic model of Burkholderia thailandensis (strain E264 / ATCC 700388 / DSM 13276 / CIP 106301): 13 reactions and 8 genes.
The model assigns no subsystems; reactions are grouped by the KEGG pathway of their KEGG reaction, so a group may be only a fragment of its pathway. Arrows are two-way because the pipeline did not curate directions.

- H2O + 5-Fluoromuconolactone <=> 2 H(+) + maleylacetate + fluoride in the intracellular. 5-fluoromuconolactone lactonohydrolase (EC 3.1.1.45), encoded by BTH_RS28280 or BTH_RS03165.
- H2O + 4-Fluoromuconolactone <=> 2 H(+) + maleylacetate + fluoride in the intracellular. 4-fluoromuconolactone lactonohydrolase (EC 3.1.1.45), encoded by BTH_RS28280 or BTH_RS03165.
- 2 H(+) + 2-fluoromuconate <=> dioxygen + 3-fluorocatechol in the intracellular. 3-fluorocatechol:oxygen 1,2-oxidoreductase (EC 1.13.11.1), encoded by catA.
- H(+) + NAD(+) + 3-Fluorocyclohexadiene-cis,cis-1,2-diol-1-carboxylate <=> H(+) + NADH(2-) + CO(2) + 3-fluorocatechol in the intracellular. 3-fluorocyclohexadiene-cis,cis-1,2-diol-1-carboxylate:NAD+oxidoreductase (decarboxylating) (EC 1.3.1.25), encoded by BTH_RS02450.
- H(+) + NAD(+) + 4-Fluorocyclohexadiene-cis,cis-1,2-diol-1-carboxylate <=> H(+) + NADH(2-) + CO(2) + 4-Fluorocatechol in the intracellular. 4-fluorocyclohexadiene-cis,cis-1,2-diol-1-carboxylate:NAD+oxidoreductase (decarboxylating) (EC 1.3.1.25), encoded by BTH_RS02450.
- H(+) + NAD(+) + 5-Fluorocyclohexadiene-cis,cis-1,2-diol-1-carboxylate <=> H(+) + NADH(2-) + CO(2) + 4-Fluorocatechol in the intracellular. 5-Fluorocyclohexadiene-cis,cis-1,2-diol-1-carboxylate:NAD+oxidoreductase (decarboxylating) (EC 1.3.1.25), encoded by BTH_RS02450.
- 2 H(+) + 3-Fluoro-cis,cis-muconate <=> dioxygen + 4-Fluorocatechol in the intracellular. 4-fluorocatechol:oxygen 1,2-oxidoreductase (EC 1.13.11.1), encoded by catA.
- H(+) + NADH(2-) + dioxygen + 3-fluorobenzoate <=> NAD(+) + 5-Fluorocyclohexadiene-cis,cis-1,2-diol-1-carboxylate in the intracellular. 3-fluorobenzoate,NADH:oxygen oxidoreductase (1,2-hydroxylating) (EC 1.14.12.10), encoded by benC or benB or benA.
- H(+) + NADH(2-) + dioxygen + 4-fluorobenzoate <=> NAD(+) + 4-Fluorocyclohexadiene-cis,cis-1,2-diol-1-carboxylate in the intracellular. 4-fluorobenzoate,NADH:oxygen oxidoreductase (1,2-hydroxylating) (EC 1.14.12.10), encoded by benC or benB or benA.
- H(+) + NADH(2-) + dioxygen + 2-fluorobenzoate <=> NAD(+) + 2-Fluorocyclohexadiene-cis,cis-1,2-diol-1-carboxylate in the intracellular. 2-fluorobenzoate,NADH:oxygen oxidoreductase (1,2-hydroxylating) (EC 1.14.12.10), encoded by benC or benB or benA.
- H(+) + NADH(2-) + dioxygen + 2-fluorobenzoate <=> NAD(+) + 6-Fluorocyclohexadiene-cis,cis-1,2-diol-1-carboxylate in the intracellular. 2-fluorobenzoate,NADH:oxygen oxidoreductase (1,2-hydroxylating) (EC 1.14.12.10), encoded by benC or benB or benA.
- H(+) + NADH(2-) + dioxygen + 3-fluorobenzoate <=> NAD(+) + 3-Fluorocyclohexadiene-cis,cis-1,2-diol-1-carboxylate in the intracellular. 3-fluorobenzoate,NADH:oxygen oxidoreductase (1,2-hydroxylating) (EC 1.14.12.10), encoded by benC or benB or benA.
- H(+) + 3-Fluoro-cis,cis-muconate <=> 4-Fluoromuconolactone in the intracellular. 4-fluoromuconolactone lyase (decyclizing) (EC 5.5.1.1), encoded by BTH_RS02525.

Genes: BTH_RS28280, BTH_RS03165, catA, benC, benB, benA, BTH_RS02450, BTH_RS02525

Subsystem: Fluorobenzoate degradation